# Cytoskeleton organisation > microfilament network > actin polymerisation > actin capping protein heterodimer

Organism: Chenopodium quinoa
Source: MapMan bin assignment (MapMan store resource 546)

Cytoskeleton organisation > microfilament network > actin polymerisation > actin capping protein heterodimer > component alpha (2):
- aur62000762-ra
- aur62005207-ra

Cytoskeleton organisation > microfilament network > actin polymerisation > actin capping protein heterodimer > component beta (3):
aur62022308-ra, aur62034931-ra, aur62032105-ra

Identifier: 20.2.2.7
Parent bin: Cytoskeleton organisation > microfilament network > actin polymerisation
Child terms with annotated genes: Cytoskeleton organisation > microfilament network > actin polymerisation > actin capping protein heterodimer > component alpha (2); Cytoskeleton organisation > microfilament network > actin polymerisation > actin capping protein heterodimer > component beta (3)
